Pathway: Glyoxylate and dicarboxylate metabolism - Nocardia cyriacigeorgica
KEGG pathway ncy00630
Organism: Nocardia cyriacigeorgica (Prokaryotes > Bacteria > Actinomycetota > Nocardia)
The steps and any description are KEGG's general ones. This genome's genes are matched to them by orthology.
Class: Metabolism > Carbohydrate metabolism

[Glyoxylate cycle (module M00012, complete in this genome)]
1) Acetyl-CoA + Oxaloacetate <=> Citrate. Citrate + CoA <=> Acetyl-CoA + H2O + Oxaloacetate (R00351, EC 2.3.3.1, 2.3.3.5). Catalysed by citrate synthase: NOCYR_0665, gltA (NOCYR_0668), prpC (NOCYR_3909).
2) Citrate <=> cis-Aconitate. Citrate <=> cis-Aconitate + H2O (R01325, EC 4.2.1.3). Catalysed by aconitate hydratase: acnA (NOCYR_2622).
3) cis-Aconitate <=> Isocitrate. Isocitrate <=> cis-Aconitate + H2O (R01900, EC 4.2.1.3). Catalysed by aconitate hydratase: acnA.
4) Isocitrate => Glyoxylate. Isocitrate <=> Succinate + Glyoxylate (R00479, EC 4.1.3.1). Catalysed by isocitrate/methylisocitrate lyase: aceA (NOCYR_5051).
5) Acetyl-CoA + Glyoxylate <=> (S)-Malate. (S)-Malate + CoA <=> Acetyl-CoA + H2O + Glyoxylate (R00472, EC 2.3.3.9). Catalysed by malate synthase: glcB (NOCYR_2577).
6) (S)-Malate <=> Oxaloacetate. (S)-Malate + NAD+ <=> Oxaloacetate + NADH + H+ (R00342, EC 1.1.1.37). Catalysed by malate dehydrogenase: mdh (NOCYR_3552).

[Propanoyl-CoA metabolism, propanoyl-CoA => succinyl-CoA (module M00741, complete in this genome)]
1) Propanoyl-CoA => (S)-Methylmalonyl-CoA. ATP + Propanoyl-CoA + HCO3- <=> ADP + Orthophosphate + (S)-Methylmalonyl-CoA (R01859, EC 6.4.1.3). Catalysed by acetyl-CoA/propionyl-CoA/long-chain acyl-CoA carboxylase, biotin carboxylase, biotin carboxyl carrier protein: accC (NOCYR_1052); acetyl-CoA/propionyl-CoA carboxylase carboxyl transferase subunit: pccB1 (NOCYR_1673); propionyl-CoA/long-chain acyl-CoA carboxylase carboxyl transferase subunit: pccB (NOCYR_1057).
2) (S)-Methylmalonyl-CoA => (R)-Methylmalonyl-CoA. (R)-Methylmalonyl-CoA <=> (S)-Methylmalonyl-CoA (R02765, EC 5.1.99.1). Catalysed by methylmalonyl-CoA/ethylmalonyl-CoA epimerase: mce (NOCYR_1154).
3) (R)-Methylmalonyl-CoA <=> Succinyl-CoA (R00833, EC 5.4.99.2). Catalysed by methylmalonyl-CoA mutase: mutA (NOCYR_2640), yliK (NOCYR_2641).

[Further reactions]
* Acetyl-CoA => Acetoacetyl-CoA. 2 Acetyl-CoA <=> CoA + Acetoacetyl-CoA (R00238, EC 2.3.1.9). Catalysed by acetyl-CoA C-acetyltransferase: fadA (NOCYR_0265), fadA (NOCYR_0518), fadA (NOCYR_0530), NOCYR_0534, NOCYR_1610, phbA (NOCYR_1155), fadA (NOCYR_2040), NOCYR_2472, NOCYR_2319, fadA (NOCYR_4627), fadA (NOCYR_5323).
* (2S)-Ethylmalonyl-CoA <=> (2R)-Ethylmalonyl-CoA (R09979, EC 5.1.99.1). Catalysed by methylmalonyl-CoA/ethylmalonyl-CoA epimerase: mce.
* D-Ribulose 1,5-bisphosphate => 2-Phosphoglycolate + 3-Phospho-D-glycerate. D-Ribulose 1,5-bisphosphate + Oxygen <=> 3-Phospho-D-glycerate + 2-Phosphoglycolate (R03140, EC 4.1.1.39). Catalysed by ribulose-bisphosphate carboxylase large chain: cbbL (NOCYR_3243); ribulose-bisphosphate carboxylase small chain: NOCYR_3242.
* 2-Phosphoglycolate => Glycolate. 2-Phosphoglycolate + H2O <=> Glycolate + Orthophosphate (R01334, EC 3.1.3.18). Catalysed by phosphoglycolate phosphatase: NOCYR_3203, NOCYR_3814.
* Glycolate + Oxygen <=> Glyoxylate + Hydrogen peroxide (R00475, EC 1.1.3.15). Catalysed by glycolate dehydrogenase FAD-linked subunit: NOCYR_1071.
* Hydrogen peroxide => Oxygen. 2 Hydrogen peroxide <=> Oxygen + 2 H2O (R00009, EC 1.11.1.6). Catalysed by catalase: katA (NOCYR_0300), katA2 (NOCYR_2216).
* Glycine => L-Serine. 5,10-Methylenetetrahydrofolate + Glycine + H2O <=> Tetrahydrofolate + L-Serine (R00945, EC 2.1.2.1). Catalysed by glycine hydroxymethyltransferase: glyA (NOCYR_4589).
* Glycine => Ammonia. Glycine + Tetrahydrofolate + NAD+ <=> 5,10-Methylenetetrahydrofolate + Ammonia + CO2 + NADH + H+ (R01221, EC 1.4.1.27). Catalysed by glycine cleavage system P protein (glycine dehydrogenase): gcvP (NOCYR_2568); dihydrolipoyl dehydrogenase: lpd (NOCYR_5082); glycine cleavage system T protein (aminomethyltransferase): gcvT (NOCYR_1810); glycine cleavage system H protein: gcvH (NOCYR_2563).
* 2-Oxoglutarate + Glyoxylate => 2-Hydroxy-3-oxoadipate. 2-Hydroxy-3-oxoadipate + CO2 <=> 2-Oxoglutarate + Glyoxylate (R00474, EC 2.2.1.5). Catalysed by multifunctional 2-oxoglutarate metabolism enzyme: kgd (NOCYR_4437).
* Glycolate => Glyoxylate. Glycolate + Acceptor <=> Glyoxylate + Reduced acceptor (R00476, EC 1.1.99.14). Catalysed by glycolate dehydrogenase FAD-linked subunit: NOCYR_1071.
* L-Glutamate => L-Glutamine. ATP + L-Glutamate + Ammonia <=> ADP + Orthophosphate + L-Glutamine (R00253, EC 6.3.1.2). Catalysed by glutamine synthetase: glnA (NOCYR_1727), glnA (NOCYR_1738), glnA (NOCYR_3021).
* D-Glycerate => 2-Phospho-D-glycerate. D-Glycerate + ATP <=> 2-Phospho-D-glycerate + ADP (R08572, EC 2.7.1.165). Catalysed by glycerate 2-kinase: glxK (NOCYR_5372).
* Acetate => Acetyl-CoA. ATP + Acetate + CoA <=> AMP + Diphosphate + Acetyl-CoA (R00235, EC 6.2.1.1). Catalysed by acetyl-CoA synthetase: ascA (NOCYR_0331), acsA (NOCYR_1904), NOCYR_3866.
* N-Formylderivatives => Formate. 10-Formyltetrahydrofolate + H2O <=> Formate + Tetrahydrofolate (R00944, EC 3.5.1.10). Catalysed by formyltetrahydrofolate deformylase: purU (NOCYR_5008).
* meso-Tartaric acid <=> 2-Hydroxy-3-oxosuccinate. meso-Tartaric acid + NAD+ <=> 2-Hydroxy-3-oxosuccinate + NADH + H+ (R02545, EC 1.1.1.93). Catalysed by tartrate dehydrogenase/decarboxylase / D-malate dehydrogenase: NOCYR_3761.
* (R,R)-Tartaric acid <=> 2-Hydroxy-3-oxosuccinate. (R,R)-Tartaric acid + NAD+ <=> 2-Hydroxy-3-oxosuccinate + NADH + H+ (R06180, EC 1.1.1.93). Catalysed by tartrate dehydrogenase/decarboxylase / D-malate dehydrogenase: NOCYR_3761.

[Compounds on the reference map, across all species]
Oxygen; CO2; Ammonia; Pyruvate; Acetyl-CoA; L-Glutamate; 2-Oxoglutarate; Hydrogen peroxide; Acetate; Oxaloacetate; Glycine; Succinate; Glyoxylate; Formate; L-Glutamine; L-Serine; Succinyl-CoA; Propanoyl-CoA; Glycerone phosphate; Butanoyl-CoA; (S)-Malate; Citrate; Glycolate; Hydroxypyruvate; 3-Phospho-D-glycerate; Oxalate; D-Glycerate; Glycolaldehyde; Isocitrate; Oxalyl-CoA; Acetoacetyl-CoA; cis-Aconitate; meso-Tartaric acid; 2-Phospho-D-glycerate; (S)-Methylmalonyl-CoA; Formyl-CoA; Crotonoyl-CoA; Pentanoyl-CoA; (R,R)-Tartaric acid; Dihydroxyfumarate; 2-Phosphoglycolate; 4-Hydroxy-2-oxoglutarate; 2-Hydroxy-3-oxopropanoate; D-Ribulose 1,5-bisphosphate; (R)-Methylmalonyl-CoA; Ethylene glycol; Mesaconate; 3-Ethylmalate; 3-Oxalomalate; 3-Propylmalate; Formyl phosphate; 2-Hydroxy-3-oxoadipate; 2-Hydroxy-3-oxosuccinate; trans-2,3-Epoxysuccinate; (R)-3-Hydroxybutanoyl-CoA; L-threo-3-Methylaspartate; L-Malyl-CoA; L-erythro-3-Methylmalyl-CoA; 2-Methylfumaryl-CoA; N-Formylderivatives; (2S)-Ethylmalonyl-CoA; (2S)-Methylsuccinyl-CoA; (2R)-Ethylmalonyl-CoA; D-Ribulose 1-phosphate

[Modules complete in this genome]
* Glyoxylate cycle (M00012)
* Propanoyl-CoA metabolism, propanoyl-CoA => succinyl-CoA (M00741)
* Glycine cleavage system (M00621)

[Related pathways]
* Glycolysis / Gluconeogenesis; Citrate cycle (TCA cycle); Pentose phosphate pathway; Ascorbate and aldarate metabolism; Fatty acid degradation; Purine metabolism; Alanine, aspartate and glutamate metabolism; Glycine, serine and threonine metabolism; Pyruvate metabolism; Carbon fixation by Calvin cycle; Vitamin B6 metabolism; Nitrogen metabolism
